Organism: Sus scrofa

Inferred computationally, by protein orthology, from the curated human pathway; names of forms and residue numbers follow that pathway's proteins.

Steps in order:

Step 1. lauroyl-CoA+FAD => 2-trans-Dodecenoyl-CoA+FADH2
Reaction: LAU-CoA + H+ + FAD -> FADH2 + 2-trans-Dodecenoyl-CoA
Location: mitochondrial matrix
Enzyme or catalyst: ACADL tetramer, acyl-CoA dehydrogenase activity (EC 1.3.99.3)
Where:
  LAU-CoA = lauroyl-CoA(4-)
  2-trans-Dodecenoyl-CoA = trans-dodec-2-enoyl-CoA(4-)
  ACADL tetramer = complex of 4 ACADL
References, PMID: 1540149, 13295225
Follows, from another pathway: 3-Oxotetradecanoyl-CoA+CoA-SH => Lauroyl-CoA + acetyl-CoA
Leads to: step 2
Leads on, in another pathway, to: Reducing equivalents from beta-oxidation of fatty acids transfer to ETF

Step 2. 2E)-dodecenoyl-CoA + H2O => (3S)-3-hydroxydodecanoyl-CoA
Reaction: 2-trans-Dodecenoyl-CoA + H2O -> (S)-3-hydroxylauroyl-CoA
Location: mitochondrial matrix
Enzyme or catalyst: ECHS1 hexamer, enoyl-CoA hydratase activity (active unit: ECHS1) (EC 4.2.1.17)
Where:
  ECHS1 hexamer = complex of 6 ECHS1
References, PMID: 13295248
Leads to: step 3

Step 3. (S)-3-Hydroxydodecanoyl-CoA+NAD => 3-Oxododecanoyl-CoA+NADH+H
Reaction: NAD + (S)-3-hydroxylauroyl-CoA -> NADH + 3-oxolauroyl-CoA + H+
Location: mitochondrial matrix
Enzyme or catalyst: HADH dimer, (3S)-3-hydroxyacyl-CoA dehydrogenase (NAD+) activity (EC 1.1.1.35)
Where:
  HADH dimer = complex of 2 HADH
References, PMID: 8687463
Leads to: step 4
Leads on, in another pathway, to: NADH enters the respiratory chain at Complex I

Step 4. 3-oxododecanoyl-CoA + CoA => decanoyl-CoA + acetyl-CoA
Reaction: CoA + 3-oxolauroyl-CoA -> DEC-CoA + Ac-CoA
Location: mitochondrial matrix
Enzyme or catalyst: Trifunctional Protein, acetyl-CoA C-acyltransferase activity (EC 2.3.1.16)
Where:
  CoA = coenzyme A(4-)
  DEC-CoA = decanoyl-CoA(4-)
  Ac-CoA = acetyl-CoA(4-)
  Trifunctional Protein = complex of 2 HADHB, 2 HADHA
References, PMID: 1550553

Genes (5): ACADL, ECHS1, HADH, HADHA, HADHB

Name of the pathway: Beta oxidation of lauroyl-CoA to decanoyl-CoA-CoA
Reactome R-SSC-77310; GO: fatty acid beta-oxidation (GO:0006635)

Parent pathway: mitochondrial fatty acid beta-oxidation of saturated fatty acids